Nitrate reduction (assimilation) in Denitrobaculum tricleocarpae

Class: Nitrogen metabolism. Proteins placed by automatic annotation (unreviewed entries).

Other members. Genes: FKG95_24265 (A0A545TB06)
